Mismatch repair (MMR) directed by MSH2:MSH6 (MutSalpha)

Organism: Danio rerio
Source: Reactome R-DRE-5358565; GO: mismatch repair (GO:0006298)

Inferred computationally, by protein orthology, from the curated human pathway; names of forms and residue numbers follow that pathway's proteins.

Part of: MMR

Evidence (PubMed): 9294177, 23391514, 9671718

Steps in order:

(1) MLH1:PMS2 makes single strand incision near 1-2 base mismatch
Inputs: MLH1:PMS2:MSH2:MSH6:ATP:PCNA:DNA containing 1-2 base mismatch
Outputs: MLH1:PMS2:MSH2:MSH6:ATP:PCNA:DNA containing 1-2 base mismatch and single strand incision
Location: nucleoplasm
Catalyst: MLH1:PMS2:MSH2:MSH6:ATP:PCNA:DNA containing 1-2 base mismatch, endonuclease activity
Where:
  MLH1:PMS2:MSH2:MSH6:ATP:PCNA:DNA containing 1-2 base mismatch = complex of MLH1:PMS2, MSH2:MSH6:ATP, PCNA homotrimer, DNA containing mismatch or 1-2 base IDL
  MLH1:PMS2 = complex of Ghost homologue of PMS2, MLH1
  MSH2:MSH6:ATP = complex of MSH6, MSH2, 2 ATP
  PCNA homotrimer = complex of 3 PCNA
  MLH1:PMS2:MSH2:MSH6:ATP:PCNA:DNA containing 1-2 base mismatch and single strand incision = complex of MLH1:PMS2, MSH2:MSH6:ATP, PCNA homotrimer, DNA containing 1-2 base mismatch and single-strand incision
Evidence (PubMed): 20713735, 16143102, 16873062, 16188885, 22118461
Next: step 2

(2) EXO1 interacts with MSH2:MSH6 (MutSalpha) and MLH1:PMS2 (MutLalpha)
Inputs: MLH1:PMS2:MSH2:MSH6:ATP:PCNA:DNA containing 1-2 base mismatch and single strand incision + EXO1
Outputs: EXO1:MLH1:PMS2:MSH2:MSH6:ATP:PCNA:DNA containing 1-2 base mismatch and single strand incision
Location: nucleoplasm
Where:
  EXO1:MLH1:PMS2:MSH2:MSH6:ATP:PCNA:DNA containing 1-2 base mismatch and single strand incision = complex of MLH1:PMS2, MSH2:MSH6:ATP, PCNA homotrimer, EXO1, DNA containing 1-2 base mismatch and single-strand incision
Evidence (PubMed): 16143102, 16188885, 20970388, 14676842, 17426132
Next: step 3

(3) EXO1 interacting with MSH2:MSH6 excises single strand DNA containing a mismatch
Inputs: EXO1:MLH1:PMS2:MSH2:MSH6:ATP:PCNA:DNA containing 1-2 base mismatch and single strand incision + RPA heterotrimer
Outputs: RPA:DNA containing single strand gap
Location: nucleoplasm
Catalyst: EXO1:MLH1:PMS2:MSH2:MSH6:ATP:PCNA:DNA containing 1-2 base mismatch and single strand incision, 5'-3' exonuclease activity (active unit: EXO1)
Where:
  RPA heterotrimer = complex of RPA2, RPA3, RPA1
  RPA:DNA containing single strand gap = complex of DNA containing single strand gap 150-1000 bp, RPA heterotrimer
Evidence (PubMed): 16143102, 11884592, 16188885, 15225546, 10473346, 21496642, 8505312, 11809771, 16793375, 14636568, 9430682
Next: step 4

(4) DNA polymerase delta polymerizes DNA across single stranded gap
Inputs: TTP + dGTP + dATP + dCTP + RPA:DNA containing single strand gap
Outputs: DNA containing single strand nick (5' phosphate, 3' hydroxyl) + RPA heterotrimer
Location: nucleoplasm
Catalyst: DNA Polymerase delta tetramer, DNA-directed DNA polymerase activity (EC 2.7.7.7)
Where:
  TTP = dTTP(4-)
  DNA Polymerase delta tetramer = complex of POLD1, POLD4, POLD2, Ghost homologue of POLD3
Evidence (PubMed): 16143102, 9882630, 16188885, 9099749, 2842325, 23065663
Next: step 5

(5) DNA ligase I ligates single stranded nick in double stranded DNA
Inputs: DNA containing single strand nick (5' phosphate, 3' hydroxyl) + ATP
Outputs: AMP + PPi + Repaired double-stranded DNA
Location: nucleoplasm
Catalyst: LIG1, DNA ligase activity (EC 6.5.1)
Evidence (PubMed): 16143102, 11698410, 16188885, 21561855, 16855289, 3004351, 16464020

(6) Formation of MSH2:MSH6 Complex
Inputs: MSH6 + 2 ADP + MSH2
Outputs: MSH2:MSH6:ADP
Location: nucleoplasm
Where:
  MSH2:MSH6:ADP = complex of MSH6, 2 ADP, MSH2
Evidence (PubMed): 8128251
Next: step 7

(7) MutSalpha binds mismatch or 1-2 base insertion/deletion loop
Inputs: MSH2:MSH6:ADP + DNA containing mismatch or 1-2 base IDL
Outputs: MSH2:MSH6:ADP:DNA containing 1-2 base mismatch
Location: nucleoplasm
Where:
  MSH2:MSH6:ADP:DNA containing 1-2 base mismatch = complex of MSH2:MSH6:ADP, DNA containing mismatch or 1-2 base IDL
Evidence (PubMed): 20160730, 9294177, 16143102, 16188885, 10660545, 23622243, 17531815, 10938287, 19228687, 23391514, 9677427, 11274057
Next: step 8

(8) MSH2:MSH6 exchanges ADP for ATP
Inputs: MSH2:MSH6:ADP:DNA containing 1-2 base mismatch + 2 ATP
Outputs: 2 ADP + MSH2:MSH6:ATP:DNA containing 1-2 base mismatch
Location: nucleoplasm
Where:
  MSH2:MSH6:ATP:DNA containing 1-2 base mismatch = complex of MSH2:MSH6:ATP, DNA containing mismatch or 1-2 base IDL
Evidence (PubMed): 9822680, 9469823, 9428522, 10660545, 19228687, 10078208, 21937421, 22277660

Members (12): exo1, lig1, mlh1, msh2, msh6, pcna, pold1, pold2, pold4, rpa1, rpa2, rpa3